Lipoate biosynthesis in Ectothiorhodospira BSL-9

Genome GCF_001632845.1 (Gammaproteobacteria); 3 of 3 orthologous groups present.

- LipA, Lipoate synthase (COG0320; EC 2.8.1.8): ECTOBSL9_RS06415 (WP_063464370.1, 321 aa)
- LipB, Lipoate-protein ligase B (COG0321; EC 2.3.1.181): ECTOBSL9_RS08520 (WP_063466092.1, 189 aa)
- LplA, Lipoate-protein ligase A (COG0095; EC 6.3.1.20): ECTOBSL9_RS01385 (WP_063465935.1, 370 aa), ECTOBSL9_RS02970 (WP_063463812.1, 523 aa), ECTOBSL9_RS10615 (WP_063465025.1, 357 aa)
